FAD biosynthesis in Halorubrum tebenquichense DSM 14210

Class: Cofactor biosynthesis. Proteins placed by automatic annotation (unreviewed entries).

Sub-pathway: FAD from FMN
Step 1 of 1: FAD synthase (EC 2.7.7.2). Genes: ribL (C472_13297, M0DHL4)
  FMN + ATP + H(+) = FAD + diphosphate [RHEA:17237]
